PpGpp biosynthesis in Hoskinsella hominis

Class: Purine metabolism. Proteins placed by automatic annotation (unreviewed entries).

Sub-pathway: ppGpp from GTP
Step 1 of 2: GTP diphosphokinase (EC 2.7.6.5). Genes: H9Q80_16695 (A0A7G9GM30)
  GTP + ATP = guanosine 3'-diphosphate 5'-triphosphate + AMP [RHEA:22088]

Not placed at a step:
Other members. Genes: H9Q80_17545 (A0A7G9GMJ2)
